Protein modification > phosphorylation > TKL protein kinase superfamily > URK kinase families
Arabidopsis thaliana, MapMan bin assignment (MapMan store resource 532)

Identifier: 18.4.1.29
Parent bin: Protein modification > phosphorylation > TKL protein kinase superfamily
Child terms with annotated genes: Protein modification > phosphorylation > TKL protein kinase superfamily > URK kinase families > protein kinase (URK-1) (3); Protein modification > phosphorylation > TKL protein kinase superfamily > URK kinase families > protein kinase (URK-3) (1)

Protein modification > phosphorylation > TKL protein kinase superfamily > URK kinase families > protein kinase (URK-1) (3):
AT1G49730 AT3G19300 AT5G22050

Protein modification > phosphorylation > TKL protein kinase superfamily > URK kinase families > protein kinase (URK-3) (1):
AT2G46850
